One subsystem of Path2Models BMID000000141273, a genome-scale metabolic model of Brucella microti (strain CCM 4915): 7 reactions and 6 genes.
The model assigns no subsystems; reactions are grouped by the KEGG pathway of their KEGG reaction, so a group may be only a fragment of its pathway. Arrows are two-way because the pipeline did not curate directions.

1. Protocatechuate:oxygen 3,4-oxidoreductase (decyclizing), EC 1.13.11.3
   2 H(+) + 3-carboxy-cis,cis-muconate(3-) <=> 3,4-dihydroxybenzoate + dioxygen  (intracellular)
   Genes: BMI_II643 or MetaCyc_GJUE_2845_MONOMER
   KEGG R01631

2. salicylate,NADH:oxygen oxidoreductase (1-hydroxylating, decarboxylating), EC 1.14.13.1
   2 H(+) + NADH(2-) + salicylate + dioxygen <=> CO(2) + catechol + H2O + NAD(+)  (intracellular)
   Genes: BMI_I744 or MetaCyc_GJUE_742_MONOMER
   KEGG R00818

3. 1-hydroxy-2-naphthoate,NADH:oxygen oxidoreductase (2-hydroxylating, decarboxylating), EC 1.14.13.1, 1.14.13.135
   2 H(+) + NADH(2-) + 1-hydroxy-2-naphthoate + dioxygen <=> CO(2) + H2O + NAD(+) + naphthalene-1,2-diol  (intracellular)
   Genes: BMI_I744
   KEGG R05632

4. R07687, EC 1.14.-.-
   2 H(+) + dioxygen + acene + 2 e(-) <=> Anthracene-9,10-dihydrodiol  (intracellular)
   Genes: BMI_II385
   KEGG R07687

5. R05657, EC 2.1.1.-
   1-phenanthrol + CH3-R <=> L-argininium(1+) + 1-methoxyphenanthrene  (intracellular)
   Genes: BMI_I1603
   KEGG R05657

6. R09180, EC 2.1.1.-
   CH3-R + 1-Hydroxy-6-methoxypyrene <=> 1,6-Dimethoxypyrene + L-argininium(1+)  (intracellular)
   Genes: BMI_I1603
   KEGG R09180

7. R09177, EC 2.1.1.-
   H(+) + S-adenosyl-L-homocysteine + 1-Methoxypyrene <=> S-adenosyl-L-methionine + 1-Hydroxypyrene  (intracellular)
   Genes: BMI_I1603
   KEGG R09177

Subsystem: Polycyclic aromatic hydrocarbon degradation